Ribosome 50S subunit in Ezakiella massiliensis Marseille-P2951T

Genome GCF_900120165.1 (Tissierellia); 33 of 33 orthologous groups present.

- RplA, Ribosomal protein L1 (COG0081): BQ4440_RS08030 (WP_075574764.1, 232 aa)
- RplB, Ribosomal protein L2 (COG0090): BQ4440_RS03985 (WP_075574133.1, 276 aa)
- RplC, Ribosomal protein L3 (COG0087): BQ4440_RS04000 (WP_075574136.1, 208 aa)
- RplD, Ribosomal protein L4 (COG0088): BQ4440_RS03995 (WP_075574135.1, 206 aa)
- RplE, Ribosomal protein L5 (COG0094): BQ4440_RS03940 (WP_075574125.1, 180 aa)
- RplF, Ribosomal protein L6P/L9E (COG0097): BQ4440_RS03925 (WP_075574122.1, 178 aa)
- RplI, Ribosomal protein L9 (COG0359): BQ4440_RS03750 (WP_075574090.1, 147 aa)
- RplJ, Ribosomal protein L10 (COG0244): BQ4440_RS02150 (WP_075573797.1, 176 aa)
- RplK, Ribosomal protein L11 (COG0080): BQ4440_RS08025 (WP_075574763.1, 141 aa)
- RplL, Ribosomal protein L7/L12 (COG0222): BQ4440_RS02155 (WP_075573798.1, 126 aa)
- RplM, Ribosomal protein L13 (COG0102): BQ4440_RS00075 (WP_075573412.1, 147 aa)
- RplN, Ribosomal protein L14 (COG0093): BQ4440_RS03950 (WP_075574127.1, 122 aa)
- RplO, Ribosomal protein L15 (COG0200): BQ4440_RS03905 (WP_075574118.1, 145 aa)
- RplP, Ribosomal protein L16/L10AE (COG0197): BQ4440_RS03965 (WP_075574129.1, 147 aa)
- RplQ, Ribosomal protein L17 (COG0203): BQ4440_RS03860 (WP_075574109.1, 112 aa)
- RplR, Ribosomal protein L18 (COG0256): BQ4440_RS03920 (WP_075574121.1, 120 aa)
- RplS, Ribosomal protein L19 (COG0335): BQ4440_RS01795 (WP_075573734.1, 113 aa)
- RplT, Ribosomal protein L20 (COG0292): BQ4440_RS01860 (WP_075573747.1, 114 aa)
- RplU, Ribosomal protein L21 (COG0261): BQ4440_RS03840 (WP_075574105.1, 104 aa)
- RplV, Ribosomal protein L22 (COG0091): BQ4440_RS03975 (WP_075574131.1, 110 aa)
- RplW, Ribosomal protein L23 (COG0089): BQ4440_RS03990 (WP_075574134.1, 97 aa)
- RplX, Ribosomal protein L24 (COG0198): BQ4440_RS03945 (WP_075574126.1, 103 aa)
- RplY, Ribosomal protein L25 (general stress protein Ctc) (COG1825): BQ4440_RS03425 (WP_075574030.1, 212 aa)
- RpmA, Ribosomal protein L27 (COG0211): BQ4440_RS03830 (WP_075574103.1, 95 aa)
- RpmB, Ribosomal protein L28 (COG0227): BQ4440_RS01490 (WP_075573676.1, 59 aa)
- RpmC, Ribosomal protein L29 (COG0255): BQ4440_RS03960 (WP_075574128.1, 68 aa)
- RpmD, Ribosomal protein L30/L7E (COG1841): BQ4440_RS03910 (WP_075574119.1, 58 aa)
- RpmE, Ribosomal protein L31 (COG0254): BQ4440_RS01095 (WP_075573605.1, 68 aa)
- RpmF, Ribosomal protein L32 (COG0333): BQ4440_RS01850 (WP_075573745.1, 59 aa)
- RpmG, Ribosomal protein L33 (COG0267): BQ4440_RS08010 (WP_075574760.1, 49 aa)
- RpmH, Ribosomal protein L34 (COG0230): BQ4440_RS00195 (WP_075573435.1, 44 aa)
- RpmI, Ribosomal protein L35 (COG0291): BQ4440_RS01865 (WP_075573748.1, 63 aa)
- RpmJ, Ribosomal protein L36 (COG0257): BQ4440_RS03880 (WP_075574113.1, 37 aa)
